AGORA2 Pantoea agglomerans P10c: Biotin metabolism
Organism: Pantoea agglomerans P10c
7 reactions and 11 genes.
Reactions are grouped by the subsystem they have in other AGORA2 strains.

reaction | equation | compartment | EC | gene rule | PMID
AOXSr: 8-amino-7-oxononanoate synthase | L-alanine + H+ + Pimeloyl-CoA ⇌ 8-Amino-7-oxononanoate + CO2 + CoA | cytoplasm | 2.3.1.47 | Pantoea_agglomerans_P10c__.RAST.CDS.2554 | -
AMAOTr: adenosylmethionine-8-amino-7-oxononanoate transaminase | 8-Amino-7-oxononanoate + S-Adenosyl-L-methionine ⇌ S-Adenosyl-4-methylthio-2-oxobutanoate + 7,8-Diaminononanoate | cytoplasm | 2.6.1.62 | Pantoea_agglomerans_P10c__.RAST.CDS.2552 | -
DBTS: dethiobiotin synthase | ATP + CO2 + 7,8-Diaminononanoate → ADP + Dethiobiotin + 3 H+ + phosphate | cytoplasm | 6.3.3.3 | Pantoea_agglomerans_P10c__.RAST.CDS.2556 or Pantoea_agglomerans_P10c__.RAST.CDS.3355 | -
BTS4: Biotin synthase | S-Adenosyl-L-methionine + Dethiobiotin + Sulfur → Biotin + 5-Deoxyadenosine + H+ + L-methionine | cytoplasm | 2.8.1.6 | Pantoea_agglomerans_P10c__.RAST.CDS.2553 | -
BSORx: Biotin sulfoxide reductase | d-biotin d-sulfoxide + H+ + NADH → Biotin + H2O + NAD+ | cytoplasm | 1.-.-.- | Pantoea_agglomerans_P10c__.RAST.CDS.3836 or Pantoea_agglomerans_P10c__.RAST.CDS.1860 or Pantoea_agglomerans_P10c__.RAST.CDS.395 | -
BSORy: Biotin sulfoxide reductase | d-biotin d-sulfoxide + H+ + NADPH → Biotin + H2O + NADP+ | cytoplasm | 1.-.-.- | Pantoea_agglomerans_P10c__.RAST.CDS.3836 or Pantoea_agglomerans_P10c__.RAST.CDS.1860 or Pantoea_agglomerans_P10c__.RAST.CDS.395 | -
BTNCLi: biotin-carboxyl-carrier-protein:carbon-dioxide ligase (ADP-forming) | Holocarboxylase (biotin covalent bound to Lys residue of apoC) + ATP + Bicarbonate → ADP + Carboxybiotin-carboxyl-carrier protein + H+ + phosphate | cytoplasm | - | Pantoea_agglomerans_P10c__.RAST.CDS.1613 and Pantoea_agglomerans_P10c__.RAST.CDS.988 and unknown gene and Pantoea_agglomerans_P10c__.RAST.CDS.989 | -